XMP biosynthesis via de novo pathway in Actinopolymorpha rutila

Class: Purine metabolism. Proteins placed by automatic annotation (unreviewed entries).

Sub-pathway: XMP from IMP
Step 1 of 1: IMP dehydrogenase (EC 1.1.1.205). Genes: guaB (F4554_004428, A0A852ZS14)
  IMP + NAD(+) + H2O = XMP + NADH + H(+) [RHEA:11708]
